Starch and sucrose metabolism in Serratia odorifera DSM 4582
Subsystem of AGORA2 Serratia odorifera DSM 4582, a genome-scale metabolic model of Serratia odorifera DSM 4582, version 2.01. It holds 18 reactions and 16 genes.

1. Amylomaltase (maltotriose) (AMALT1), EC 2.4.1.25
   Maltose + maltotriose -> D-glucose + Maltotetraose  (cytosol)
   Genes: HMPREF0758_RS04985

2. beta-glucosidase (methyl-alpha-D-glucoside) (MADGBG), EC 3.2.1.21
   H2O + alpha-Methyl-D-glucoside <-> D-glucose + methanol  (cytosol)
   Genes: HMPREF0758_RS18145 or HMPREF0758_RS10790 or HMPREF0758_RS03185 or HMPREF0758_RS14225

3. beta-glucosidase (MBDGBG), EC 3.2.1.21
   H2O + beta-Methylglucoside <-> D-glucose + methanol  (cytosol)
   Genes: HMPREF0758_RS18145 or HMPREF0758_RS10790 or HMPREF0758_RS14225 or HMPREF0758_RS03185

4. Amylomaltase (maltotetraose) (AMALT2), EC 2.4.1.25
   Maltose + Maltotetraose -> D-glucose + maltopentaose  (cytosol)
   Genes: HMPREF0758_RS04985

5. Amylomaltase (maltopentaose) (AMALT3), EC 2.4.1.25
   Maltose + maltopentaose -> D-glucose + Maltohexaose  (cytosol)
   Genes: HMPREF0758_RS04985

6. Amylomaltase (maltohexaose) (AMALT4), EC 2.4.1.25
   Maltose + Maltohexaose -> D-glucose + maltoheptaose  (cytosol)
   Genes: HMPREF0758_RS04985

7. Maltodextrin phosphorylase (maltoheptaose) (MLTP3), EC 2.4.1.1
   maltoheptaose + phosphate <-> D-Glucose 1-phosphate + Maltohexaose  (cytosol)
   Genes: HMPREF0758_RS04990

8. Maltodextrin phosphorylase (maltopentaose) (MLTP1), EC 2.4.1.1
   maltopentaose + phosphate <-> D-Glucose 1-phosphate + Maltotetraose  (cytosol)
   Genes: HMPREF0758_RS04990

9. Maltodextrin phosphorylase (maltohexaose) (MLTP2), EC 2.4.1.1
   Maltohexaose + phosphate <-> D-Glucose 1-phosphate + maltopentaose  (cytosol)
   Genes: HMPREF0758_RS04990

10. 1,4-beta-D-Glucan glucohydrolase (BGLA), EC 3.2.1.21
   cellobiose + H2O -> 2 D-glucose  (cytosol)
   Genes: HMPREF0758_RS14225 or HMPREF0758_RS03185 or HMPREF0758_RS18145 or HMPREF0758_RS10790

11. glycogen synthase (ADPGlc) (GLCS1), EC 2.4.1.21
   ADP alpha-D-glucoside(2-) -> ADP + Glycogen + H+  (cytosol)
   Genes: HMPREF0758_RS05025

12. glycogen phosphorylase (GLCP)
   Glycogen + phosphate -> D-Glucose 1-phosphate  (cytosol)
   Genes: HMPREF0758_RS04990 or HMPREF0758_RS05020

13. Alpha-Glucosidase (MALT), EC 3.2.1.20
   H2O + Maltose -> 2 D-glucose  (cytosol)
   Genes: HMPREF0758_RS11860 or (HMPREF0758_RS01060 or HMPREF0758_RS08065)

14. maltose-6-phosphate hydrolase (MALT6PH), EC 3.2.1.122
   H2O + Maltose 6-phosphate -> D-Glucose 6-phosphate + D-glucose  (cytosol)
   Genes: HMPREF0758_RS19515

15. alpha,alpha-trehalose-phosphate synthase (UDP-forming) (TRE6PS), EC 2.4.1.15
   D-Glucose 6-phosphate + UDPglucose -> H+ + alpha,alpha-Trehalose 6-phosphate + UDP  (cytosol)
   Genes: HMPREF0758_RS03225

16. trehalose-6-phosphate hydrolase (TRE6PH), EC 3.2.1.93
   H2O + alpha,alpha-Trehalose 6-phosphate -> D-Glucose 6-phosphate + D-glucose  (cytosol)
   Genes: HMPREF0758_RS03580

17. maltose O-acetyltransferase (MALTATr), EC 2.3.1.79
   Acetyl-CoA + Maltose <-> Acetyl-maltose + CoA  (cytosol)
   Genes: HMPREF0758_RS08435

18. UDPglucose Pyrophosphohydrolase (UDPGP), EC 3.6.1.45, 3.6.1.8, 3.6.1.9
   H2O + UDPglucose -> D-Glucose 1-phosphate + 2 H+ + UMP  (cytosol)
   Genes: HMPREF0758_RS00625

Genes: HMPREF0758_RS04985, HMPREF0758_RS14225, HMPREF0758_RS03185, HMPREF0758_RS18145, HMPREF0758_RS10790, HMPREF0758_RS04990, HMPREF0758_RS05020, HMPREF0758_RS05025, HMPREF0758_RS11860, HMPREF0758_RS01060, HMPREF0758_RS08065, HMPREF0758_RS19515, HMPREF0758_RS08435, HMPREF0758_RS03580, HMPREF0758_RS03225, HMPREF0758_RS00625